Organism: Aeromonas diversa CDC 2478-85. Proteins placed by automatic annotation (unreviewed entries).

Sub-pathway: adenosylcobalamin from cob(II)yrinate a,c-diamide
Step 2 of 7: corrinoid adenosyltransferase (EC 2.5.1.17). Genes: G114_12963 (N9TZF3)
  2 cob(II)alamin + reduced [electron-transfer flavoprotein] + 2 ATP = 2 adenosylcob(III)alamin + 2 triphosphate + oxidized [electron-transfer flavoprotein] + 3 H(+) [RHEA:28671]
  2 cob(II)yrinate a,c diamide + reduced [electron-transfer flavoprotein] + 2 ATP = 2 adenosylcob(III)yrinate a,c-diamide + 2 triphosphate + oxidized [electron-transfer flavoprotein] + 3 H(+) [RHEA:11528]

Not placed at a step:
Other members. Genes: G114_11100 (N9U0E7)

Pathway: adenosylcobalamin biosynthesis (cofactor biosynthesis) in Aeromonas diversa CDC 2478-85.
